volatile benzenoid biosynthesis I (ester formation)

Organism: Capsicum annuum
Source: CannuumCyc enzyme list, placed on PMN pathways by enzyme name (computationally predicted pathway/genome database)

Reaction steps:
1. benzyl alcohol + acetyl-CoA => benzyl acetate + coenzyme A (EC 2.3.1.224; RXN-6762)
   enzyme: acetyl-coenzyme A:acetyl alcohol acetyltransferase, encoded by CA03g18420
2. benzyl alcohol + benzoyl-CoA => benzyl benzoate + coenzyme A (EC 2.3.1.196; RXN-6724)
   enzyme: benzoyl-CoA:benzyl alcohol benzoyltransferase, encoded by CA01g09180, CA01g09190, CA01g30830, CA01g32810, CA01g32820, CA01g32860, CA01g32870, CA01g32880, CA01g32920, CA01g32940, CA01g32950, CA01g32960, CA01g32970, CA02g14510, CA00g96490, CA00g98730, CA06g08080, CA07g11090, CA07g11390
3. S-adenosyl-L-methionine + salicylate => methylsalicylate + S-adenosyl-L-homocysteine (EC 2.1.1.274; RXN-6723)
   enzyme: salicylate 1-O-methyltransferase, encoded by CA12g18260, CA05g17110, CA01g26980, CA01g27030, CA01g27040, CA02g06150, CA00g91100, CA00g94330, CA02g22160, CA03g02010, CA03g02020, CA03g02030, CA05g17020
4. S-adenosyl-L-methionine + benzoate => methyl benzoate + S-adenosyl-L-homocysteine (EC 2.1.1.273; RXN-6722)
   enzyme: S-adenosyl-L-methionine:benzoic acid carboxymethyltransferase, encoded by CA02g06150, CA00g94330, CA02g22160, CA03g02020, CA03g02030

Genes (33): CA03g18420, CA01g09180, CA01g09190, CA01g30830, CA01g32810, CA01g32820, CA01g32860, CA01g32870, CA01g32880, CA01g32920, CA01g32940, CA01g32950, CA01g32960, CA01g32970, CA02g14510, CA00g96490, CA00g98730, CA06g08080, CA07g11090, CA07g11390, CA12g18260, CA05g17110, CA01g26980, CA01g27030, CA01g27040, CA02g06150, CA00g91100, CA00g94330, CA02g22160, CA03g02010, CA03g02020, CA03g02030, CA05g17020

Identifier: PWY-4203
Pathway class: Volatile Benzenoid Biosynthesis
Evidence in the reference record: author statement, experimental
References: PMID 15326281, 12732318, 9489012, 14617060, 12226525

Summary (from the reference record of this pathway):
General information: A broad variety of volatile ester compounds have been found to constitute components of complex cocktails in numerous plants emitted to serve in both reproductive and vegetative processes. More than 1.000 low-molecular-weight organic compounds have been identified to date [PMID 15326281], most of them components of floral scents. The flower volatiles function as pollinator attractants but may also be involved in defense mechanism, such as airborne signals to attract natural predators of herbivores [PMID 12732318], to directly repel herbivores or to activate defense-related genes in neighboring plants or healthy tissue in infected plants. Methylbenzoate, methylsalicylate, benzylbenzoate and benzylacetate are found and investigated in floral scents of Clarkia breweri and Arabidopsis thaliana. Together with cinnamoic esters, terpenoids, fatty acid derivatives, C5-branched compounds, and various nitrogen and sulfur containing compounds [PMID 15326281] benzenoid esters form the core of physiologically active volatiles in plants. Certain volatiles such as methylsalicylate and methyl jasmonate (jasmonic acid biosynthesis) are also thought to be involved in cell-to-cell signaling. Special information: The acetyl CoA:acetyl alcohol acetyltransferase (BEAT) catalyzes the formation of benzylacetate in Clarkia breweri which represents 20 to 40% of the total scent output of this plant. Two other major volatiles benzylbenzoate and methylsalicylate account for 5% each of the scent [PMID 9489012]. In Arabidopsis thaliana the emission of methylsalicylate and methylbenzoate has been observed as a response to biotic and abiotic stress. The enzyme(s) catalyzing those reactions SAMT (salicylic acid methyltransferase) and BAMT (benzoic acid methyltransferase) - together with the THeobromine synthase termed as SABATH family - represent a structural related group with no significant sequence similarity to other methyltransferases. The Arabidopsis thaliana gene AtBSMT1 and its ortholog in Arabidopsis lyrata (AlBSMT1) can use both substrates (salicylic acid, benzoic acid) but express different substrate affinities [PMID 14617060]. Benzoyl-coenzyme A (CoA):benzyl alcohol benzoyl transferase (BEBT) identified from Clarkia breweri catalyzes the formation of benzylbenzoate (a major volatile) with a broader substrate specificity towards other alcohols and acetyl CoAs. Interestingly, the most similar protein to BEBT found in Arabidopsis does not accept benzoyl CoA but catalyzes the formation of cis-3-hexen-1-yl acetate, another green-leaf volatile using acetyl CoA as substrate [PMID 12226525].
